Pathway: Aminobenzoate degradation - Acinetobacter proteolyticus
KEGG pathway aprl00627
Organism: Acinetobacter proteolyticus (Prokaryotes > Bacteria > other Gammaproteobacteria > Acinetobacter)
Genes are placed on KEGG's reference pathway by orthology. The organism may not use every step.
Only part of this genome's gene assignments is listed here.
Class: Metabolism > Xenobiotics biodegradation and metabolism

[Reactions]
* Anthranilate => Catechol. Anthranilate + Oxygen + NADH + H+ <=> Catechol + Ammonia + CO2 + NAD+ (R00823, EC 1.14.12.1). Catalysed by anthranilate 1,2-dioxygenase reductase component: antC (PY247_11090).
* Anthranilate => Catechol. Anthranilate + Oxygen + NADPH + H+ <=> Catechol + Ammonia + CO2 + NADP+ (R00825, EC 1.14.12.1). Catalysed by anthranilate 1,2-dioxygenase reductase component: antC.
* Crotonoyl-CoA => (S)-3-Hydroxybutanoyl-CoA. (S)-3-Hydroxybutanoyl-CoA <=> Crotonoyl-CoA + H2O (R03026, EC 4.2.1.17). Catalysed by enoyl-CoA hydratase: PY247_04870, PY247_19740.
